FAD biosynthesis in Halobacillus dabanensis

Class: Cofactor biosynthesis. Proteins placed by automatic annotation (unreviewed entries).

Sub-pathway: FAD from FMN
Step 1 of 1: FAD synthase (EC 2.7.7.2); riboflavin kinase (EC 2.7.1.26). Genes: SAMN04487936_11449 (A0A1I3ZMS7)
  FMN + ATP + H(+) = FAD + diphosphate [RHEA:17237]
  riboflavin + ATP = FMN + ADP + H(+) [RHEA:14357]
